One subsystem of EMBL GEMs Legionella tunisiensis LegM, a genome-scale metabolic model of Legionella tunisiensis LegM: 24 reactions and 2 genes.
The model file names no subsystems; reactions are grouped by the subsystem or pathway that their identifiers have in BiGG, VMH, KEGG or MetaCyc, so a group may be only a fragment of its pathway.

- (R)-3-Hydroxydecanoyl-[acyl-carrier protein] + Coenzyme A ⇌ Acyl carrier protein + (R)-Hydroxydecanoyl-CoA in the cytosol. 3 Hydroxyacyl ACPCoA Transacylase, no gene assigned.
- (R)-3-Hydroxydodecanoyl-[acyl-carrier protein] + Coenzyme A ⇌ Acyl carrier protein + (R)-3-Hydroxydodecanoyl-CoA in the cytosol. 3 Hydroxyacyl ACPCoA Transacylase, no gene assigned.
- (R)-3-Hydroxytetradecanoyl-[acyl-carrier protein] + Coenzyme A ⇌ Acyl carrier protein + (R)-3-hydroxytetradecanoyl-coa in the cytosol. 3 Hydroxyacyl ACPCoA Transacylase, no gene assigned.
- (R)-3-Hydroxyhexanoyl-[acyl-carrier protein] + Coenzyme A ⇌ Acyl carrier protein + (R)-Hydroxyhexanoyl-CoA in the cytosol. 3 Hydroxyacyl ACPCoA Transacylase, no gene assigned.
- (R)-3-Hydroxyoctanoyl-[acyl-carrier protein] + Coenzyme A ⇌ Acyl carrier protein + (R)-Hydroxyoctanoyl-CoA in the cytosol. 3 Hydroxyacyl ACPCoA Transacylase, no gene assigned.
- (R)-Hydroxyoctanoyl-CoA + Medium-chain length Polyhydroxyalkanoate growing. → Coenzyme A + C8:0-Medium-chain length Polyhydroxyalkanoate. in the cytosol. PHAPC80, encoded by WP_083852100.1.
- Coenzyme A + C8:0-Medium-chain length Polyhydroxyalkanoate. → (R)-Hydroxyoctanoyl-CoA + Medium-chain length Polyhydroxyalkanoate growing. in the cytosol. DPHAPC80, no gene assigned.
- 3-Oxooctanoyl-CoA + H+ + Nicotinamide adenine dinucleotide phosphate - reduced ⇌ Nicotinamide adenine dinucleotide phosphate + (R)-Hydroxyoctanoyl-CoA in the cytosol. 3R  3 Hydroxyacyl CoANADP oxidoreductase (EC 1.1.1.36), encoded by WP_026069427.1.
- (R)-Hydroxydecanoyl-CoA + Medium-chain length Polyhydroxyalkanoate growing. → Coenzyme A + C10:0-Medium-chain length Polyhydroxyalkanoate. in the cytosol. PHAPC100, encoded by WP_083852100.1.
- Coenzyme A + C10:0-Medium-chain length Polyhydroxyalkanoate. → (R)-Hydroxydecanoyl-CoA + Medium-chain length Polyhydroxyalkanoate growing. in the cytosol. DPHAPC100, no gene assigned.
- 3-Oxodecanoyl-CoA + H+ + Nicotinamide adenine dinucleotide phosphate - reduced ⇌ Nicotinamide adenine dinucleotide phosphate + (R)-Hydroxydecanoyl-CoA in the cytosol. 3R  3 Hydroxyacyl CoANADP oxidoreductase (EC 1.1.1.36), encoded by WP_026069427.1.
- (R)-3-Hydroxydodecanoyl-CoA + Medium-chain length Polyhydroxyalkanoate growing. → Coenzyme A + C12:0-Medium-chain length Polyhydroxyalkanoate. in the cytosol. PHAPC120, encoded by WP_083852100.1.
- Coenzyme A + C12:0-Medium-chain length Polyhydroxyalkanoate. → (R)-3-Hydroxydodecanoyl-CoA + Medium-chain length Polyhydroxyalkanoate growing. in the cytosol. DPHAPC120, no gene assigned.
- 3-Oxododecanoyl-CoA + H+ + Nicotinamide adenine dinucleotide phosphate - reduced ⇌ Nicotinamide adenine dinucleotide phosphate + (R)-3-Hydroxydodecanoyl-CoA in the cytosol. R  Hydroxyacyl CoANADP oxidoreductase, encoded by WP_026069427.1.
- (R)-Hydroxydodecanoyl-5-en-CoA + Medium-chain length Polyhydroxyalkanoate growing. → Coenzyme A + C12:1-Medium-chain length Polyhydroxyalkanoate. in the cytosol. PHAPC121, encoded by WP_083852100.1.
- Coenzyme A + C12:1-Medium-chain length Polyhydroxyalkanoate. → (R)-Hydroxydodecanoyl-5-en-CoA + Medium-chain length Polyhydroxyalkanoate growing. in the cytosol. DPHAPC121, no gene assigned.
- (R)-3-hydroxytetradecanoyl-coa + Medium-chain length Polyhydroxyalkanoate growing. → Coenzyme A + C14:0-Medium-chain length Polyhydroxyalkanoate. in the cytosol. PHAPC140, encoded by WP_083852100.1.
- Coenzyme A + C14:0-Medium-chain length Polyhydroxyalkanoate. → (R)-3-hydroxytetradecanoyl-coa + Medium-chain length Polyhydroxyalkanoate growing. in the cytosol. DPHAPC140, no gene assigned.
- 3-Oxotetradecanoyl-CoA + H+ + Nicotinamide adenine dinucleotide phosphate - reduced ⇌ Nicotinamide adenine dinucleotide phosphate + (R)-3-hydroxytetradecanoyl-coa in the cytosol. 3R  3 Hydroxyacyl CoANADP oxidoreductase (EC 1.1.1.36), encoded by WP_026069427.1.
- (R)-3-hydroxy-cis-myristol-7-eoyl-CoA + Medium-chain length Polyhydroxyalkanoate growing. → Coenzyme A + C14:1-Medium-chain length Polyhydroxyalkanoate. in the cytosol. PHAPC141, encoded by WP_083852100.1.
- Coenzyme A + C14:1-Medium-chain length Polyhydroxyalkanoate. → (R)-3-hydroxy-cis-myristol-7-eoyl-CoA + Medium-chain length Polyhydroxyalkanoate growing. in the cytosol. DPHAPC141, no gene assigned.
- (R)-Hydroxyhexanoyl-CoA + Medium-chain length Polyhydroxyalkanoate growing. → Coenzyme A + C6:0-Medium-chain length Polyhydroxyalkanoate in the cytosol. PHAPC60, encoded by WP_083852100.1.
- Coenzyme A + C6:0-Medium-chain length Polyhydroxyalkanoate → (R)-Hydroxyhexanoyl-CoA + Medium-chain length Polyhydroxyalkanoate growing. in the cytosol. DPHAPC60, no gene assigned.
- 3-Oxohexanoyl-CoA + H+ + Nicotinamide adenine dinucleotide phosphate - reduced ⇌ Nicotinamide adenine dinucleotide phosphate + (R)-Hydroxyhexanoyl-CoA in the cytosol. 3R  3 Hydroxyacyl CoANADP oxidoreductase (EC 1.1.1.36), encoded by WP_026069427.1.

Subsystem: PHAs Metabolism